Organism: Actinidia chinensis

Inferred computationally, by protein orthology, from the curated rice pathway; names of forms and residue numbers follow that pathway's proteins.

Steps:

1. ent-sandaracopimaradiene synthase
Reaction: ent-copalyl diphosphate → ent-sandaracopimaradiene + PPi
Location: plastid stroma
Catalyst: CEY00_Acc33493, carbon-oxygen lyase activity, acting on phosphates (EC 4.2.3)
Where:
  ent-copalyl diphosphate = 5beta,9alpha,10alpha-labda-8(20),13-dien-15-yl diphosphate
  ent-sandaracopimaradiene = ent-sandaracopimara-8(14),15-diene

Members (1): CEY00_Acc33493

Name of the pathway: Oryzalexin A-F biosynthesis
Plant Reactome R-ACH-1119371; GO: diterpene phytoalexin biosynthetic process (GO:0051502)

Part of: Secondary metabolism